# Protein modification > phosphorylation > STE protein kinase superfamily > protein kinase (MAP3K-MEKK)

Organism: Arabidopsis thaliana
Source: MapMan bin assignment (MapMan store resource 532)

Genes assigned to this bin (20):
- MAP3KA (mitogen-activated protein kinase kinase kinase 3)
- MAPKKK13 (mitogen-activated protein kinase kinase kinase 13)
- MAPKKK14 (mitogen-activated protein kinase kinase kinase 14)
- MAPKKK15 (mitogen-activated protein kinase kinase kinase 15)
- MAPKKK16 (mitogen-activated protein kinase kinase kinase 16)
- MAPKKK17 (mitogen-activated protein kinase kinase kinase 17)
- MAPKKK18 (mitogen-activated protein kinase kinase kinase 18)
- MAPKKK19 (mitogen-activated protein kinase kinase kinase 19)
- MAPKKK20 (mitogen-activated protein kinase kinase kinase 20)
- MAPKKK21 (mitogen-activated protein kinase kinase kinase 21)
- MAPKKK5 (mitogen-activated protein kinase kinase kinase 5)
- MAPKKK6 (mitogen-activated protein kinase kinase kinase 6)
- MAPKKK7 (mitogen-activated protein kinase kinase kinase 7)
- MAPKKK9 (mitogen-activated protein kinase kinase kinase 9)
- MEKK1 (MAPK/ERK kinase kinase 1)
- MEKK3 (MAPK/ERK kinase kinase 3)
- NP1 (NPK1-related protein kinase 1)
- NP2 (NPK1-related protein kinase 2)
- NP3 (NPK1-related protein kinase 3)
- YDA (Protein kinase superfamily protein)

Identifier: 18.4.2.2
Parent bin: Protein modification > phosphorylation > STE protein kinase superfamily
